Organism: Mus musculus (translated from human by orthology)
Evidence: text mining, prediction, high-throughput screens or automatic expansion of pathway diagrams; not curated as such by hand

Text-mined or predicted regulation:
1. Esr1 (Estrogen receptor) induces transcription of [this gene product] [ExTRI; PMID 16262660]
2. Fos (Protein c-Fos) regulates transcription of [this gene product] [PAZAR, DoRothEA confidence D; PMID 20139302]
3. Transcription factors without a cited paper, each regulates transcription of [this gene product]: Ctcf, Ets1, Stat1, Tfap2c [PAZAR, DoRothEA confidence D]; Ep300 [ENCODE-proximal]

Target: Syp
Identifier: Q62277
Protein name: Synaptophysin